# Protein homeostasis > ubiquitin-proteasome system > ubiquitin-fold protein conjugation > Cullin-based ubiquitylation complexes > CUL3-BTB E3 ubiquitin ligase complexes > BTB/POZ substrate adaptor activities > substate adaptor (FBL)

Organism: Cenchrus purpureus
Source: MapMan bin assignment (PLAZA 5.0)

Genes assigned to this bin (3):
- GWHGAORA029940
- GWHGAORA030000
- GWHGAORA046382

Identifier: 19.2.2.8.2.2.3
Parent bin: Protein homeostasis > ubiquitin-proteasome system > ubiquitin-fold protein conjugation > Cullin-based ubiquitylation complexes > CUL3-BTB E3 ubiquitin ligase complexes > BTB/POZ substrate adaptor activities
